Sulfate assimilation in Sodiomyces alkalinus F11

Class: Sulfur metabolism. Proteins placed by automatic annotation (unreviewed entries).

Member: adenylyl-sulfate kinase (EC 2.7.1.25); sulfate adenylyltransferase (EC 2.7.7.4). Genes: MET3 (SODALDRAFT_322790, A0A3N2Q4M9)
  adenosine 5'-phosphosulfate + ATP = 3'-phosphoadenylyl sulfate + ADP + H(+) [RHEA:24152]
  sulfate + ATP + H(+) = adenosine 5'-phosphosulfate + diphosphate [RHEA:18133]
